L-arginine biosynthesis in Hymenobacter swuensis DY53

Class: Amino-acid biosynthesis. Proteins placed by automatic annotation (unreviewed entries).

Sub-pathway: N(2)-acetyl-L-ornithine from L-glutamate
Step 2 of 4: acetylglutamate kinase (EC 2.7.2.8). Genes: argB (Hsw_1088, W8EVX4)
  N-acetyl-L-glutamate + ATP = N-acetyl-L-glutamyl 5-phosphate + ADP [RHEA:14629]
Step 3 of 4: N-acetyl-gamma-glutamyl-phosphate reductase (EC 1.2.1.38). Genes: argC (Hsw_1091, W8F263)
  N-acetyl-L-glutamate 5-semialdehyde + phosphate + NADP(+) = N-acetyl-L-glutamyl 5-phosphate + NADPH + H(+) [RHEA:21588]

Sub-pathway: carbamoyl phosphate from bicarbonate
Step 1 of 1: carbamoyl-phosphate synthase (glutamine-hydrolyzing) (EC 6.3.5.5). Genes: carA (Hsw_1093, W8EVX9)
  hydrogencarbonate + L-glutamine + 2 ATP + H2O = carbamoyl phosphate + L-glutamate + 2 ADP + phosphate + 2 H(+) [RHEA:18633]
  L-glutamine + H2O = L-glutamate + NH4(+) [RHEA:15889]

Sub-pathway: L-arginine from L-ornithine and carbamoyl phosphate
Step 3 of 3: argininosuccinate lyase (EC 4.3.2.1). Genes: Hsw_1086 (W8F258)
  2-(N(omega)-L-arginino)succinate = fumarate + L-arginine [RHEA:24020]

Not placed at a step:
Member: N-succinylornithine carbamoyltransferase (EC 2.1.3.11). Genes: argF' (Hsw_1096, W8F267)
  N(2)-succinyl-L-ornithine + carbamoyl phosphate = N(2)-succinyl-L-citrulline + phosphate + H(+) [RHEA:25884]
Other members. Genes: Hsw_1090 (W8F4I4)
